Organism: Paenibacillus dendrobii. Proteins placed by automatic annotation (unreviewed entries).

Member: ribonucleoside-diphosphate reductase (EC 1.17.4.1). Genes: GRF59_14445 (A0A7X3IIY9), GRF59_14450 (A0A7X3IJT7), GRF59_19425 (A0A7X3IKU2), GRF59_19430 (A0A7X3ILH0)
  a 2'-deoxyribonucleoside 5'-diphosphate + [thioredoxin]-disulfide + H2O = a ribonucleoside 5'-diphosphate + [thioredoxin]-dithiol [RHEA:23252]

Pathway: DNA replication (genetic information processing) in Paenibacillus dendrobii.
